Organism: Solanum lycopersicum
Source: MapMan bin assignment (MapMan store resource 539)

Genes assigned to this bin (1):
- LOC101261847 (iron-sulfur cluster co-chaperone protein HscB homolog)

MapMan bin: Coenzyme metabolism > iron-sulfur cluster assembly machinery > mitochondrial ISC system > transfer phase > chaperone (HSCB)
Identifier: 7.11.2.2.6
Parent bin: Coenzyme metabolism > iron-sulfur cluster assembly machinery > mitochondrial ISC system > transfer phase
